# Glycosaminoglycan degradation - Varanus komodoensis (Komodo dragon)
KEGG pathway vko00531
Organism: Varanus komodoensis (Komodo dragon) (Eukaryotes > Animals > Reptiles > Squamata)
The steps and any description are KEGG's general ones. This genome's genes are matched to them by orthology.
Class: Metabolism > Glycan biosynthesis and metabolism

## Heparan sulfate degradation (module M00078, complete in this genome)
1) Heparan sulfate <=> (GlcA)2 (GlcN)1 (GlcNAc)1 (LIdoA)1 (S)4. Heparan sulfate + H2O <=> Heparan sulfate + G13034 (R07811, EC 3.2.1.166, 3.2.1.-). Catalysed by heparanase: HPSE (123022631); heparanase 2: HPSE2 (123033500).
2) (GlcA)2 (GlcN)1 (GlcNAc)1 (LIdoA)1 (S)4 => (GlcA)2 (GlcN)1 (GlcNAc)1 (LIdoA)1 (S)3. G13034 + H2O <=> G13035 + Sulfate (R07812, EC 3.1.6.13). Catalysed by iduronate 2-sulfatase: IDS (123022088).
3) (GlcA)2 (GlcN)1 (GlcNAc)1 (LIdoA)1 (S)3 => (GlcA)2 (GlcN)1 (GlcNAc)1 (S)3. G13035 + H2O <=> G13036 + L-Iduronic acid (R07813, EC 3.2.1.76). Catalysed by L-iduronidase: IDUA (123030240).
4) (GlcA)2 (GlcN)1 (GlcNAc)1 (S)3 => (GlcA)2 (GlcN)1 (GlcNAc)1 (S)2. G13036 + H2O <=> G13037 + Sulfate (R07814, EC 3.10.1.1). Catalysed by N-sulfoglucosamine sulfohydrolase: SGSH (123036910).
5) (GlcA)2 (GlcN)1 (GlcNAc)1 (S)2 => (GlcA)2 (GlcNAc)2 (S)2. Acetyl-CoA + G13037 <=> CoA + G13038 (R07815, EC 2.3.1.78). Catalysed by heparan-alpha-glucosaminide N-acetyltransferase: HGSNAT (123031847).
6) (GlcA)2 (GlcNAc)2 (S)2 => (GlcA)2 (GlcNAc)1 (S)2. G13038 + H2O <=> G13039 + N-Acetyl-D-glucosamine (R07816, EC 3.2.1.50). Catalysed by alpha-N-acetylglucosaminidase: NAGLU (123030670).
7) (GlcA)2 (GlcNAc)1 (S)2 => (GlcA)2 (GlcNAc)1 (S)1. Reaction R07817. No gene is listed for this step.
8) (GlcA)2 (GlcNAc)1 (S)1 => (GlcA)1 (GlcNAc)1 (S)1. G13040 + H2O <=> G09660 + D-Glucuronate (R07818, EC 3.2.1.31). Catalysed by beta-glucuronidase: GUSB (123036704).
9) (GlcA)1 (GlcNAc)1 (S)1 => (GlcA)1 (GlcNAc)1. G09660 + H2O <=> G02632 + Sulfate (R07819, EC 3.1.6.14). Catalysed by N-acetylglucosamine-6-sulfatase: GNS (123019814), 123027101.

## Keratan sulfate degradation (module M00079, complete in this genome)
1) Keratan sulfate => (Gal)2 (GlcNAc)2 (S)3. Reaction R07805. No gene is listed for this step.
2) (Gal)2 (GlcNAc)2 (S)3 => (Gal)2 (GlcNAc)2 (S)2. G01945 + H2O <=> G01977 + Sulfate (R07806, EC 3.1.6.4). Catalysed by N-acetylgalactosamine-6-sulfatase: GALNS (123022275).
3) (Gal)2 (GlcNAc)2 (S)2 => (Gal)1 (GlcNAc)2 (S)2. G01977 + H2O <=> G13073 + D-Galactose (R07807, EC 3.2.1.23). Catalysed by beta-galactosidase: GLB1 (123036350).
4) (Gal)1 (GlcNAc)2 (S)2 => (Gal)1 (GlcNAc)2 (S)1. G13073 + H2O <=> G13074 + Sulfate (R07808, EC 3.1.6.14). Catalysed by N-acetylglucosamine-6-sulfatase: GNS, 123027101.
5) (Gal)1 (GlcNAc)2 (S)1 => (Gal)1 (GlcNAc)1 (S)1. G13074 + H2O <=> G01391 + N-Acetyl-D-glucosamine (R07809, EC 3.2.1.52). Catalysed by hexosaminidase: HEXB (123031451), HEXA (123033786).
Alternative to steps 4-5: (Gal)1 (GlcNAc)2 (S)2 => (Gal)1 (GlcNAc)1 (S)1. G13073 + H2O <=> G01391 + N-Acetyl-D-glucosamine 6-sulfate (R07810, EC 3.2.1.52). Catalysed by hexosaminidase: HEXB, HEXA.

## Dermatan sulfate degradation (module M00076, complete in this genome)
1) Dermatan sulfate => (GalNAc)2 (GlcA)1 (LIdoA)1 (S)3. Reaction R07820. No gene is listed for this step.
2) (GalNAc)2 (GlcA)1 (LIdoA)1 (S)3 => (GalNAc)2 (GlcA)1 (LIdoA)1 (S)2. G13041 + H2O <=> G13042 + Sulfate (R07821, EC 3.1.6.13). Catalysed by iduronate 2-sulfatase: IDS.
3) (GalNAc)2 (GlcA)1 (LIdoA)1 (S)2 => (GalNAc)2 (GlcA)1 (S)2. G13042 + H2O <=> G12336 + L-Iduronic acid (R07822, EC 3.2.1.76). Catalysed by L-iduronidase: IDUA.
4) (GalNAc)2 (GlcA)1 (S)2 => (GalNAc)2 (GlcA)1 (S)1. G12336 + H2O <=> G13043 + Sulfate (R07823, EC 3.1.6.12). Catalysed by arylsulfatase B: ARSB (123031421).
5) (GalNAc)2 (GlcA)1 (S)1 => DWA-2. G13043 + H2O <=> DWA-2 + N-Acetylgalactosamine (R07824, EC 3.2.1.35). Catalysed by hyaluronoglucosaminidase: 123019842, 123019894, HYAL2 (123034163), HYAL3 (123034169), 123034258, HYAL1 (123034331).

## Further reactions
(GalNAc)2 (GlcA)1 (S)2 => DWA-2. G12336 + H2O <=> DWA-2 + N-Acetylgalactosamine 4-sulfate (R07825, EC 3.2.1.35). Catalysed by hyaluronoglucosaminidase: 123019842, 123019894, HYAL2, HYAL3, 123034258, HYAL1.
Hyaluronic acid => (GlcA)2 (GlcNAc)2. Hyaluronic acid + H2O <=> Hyaluronic acid + G00526 (R10905, EC 3.2.1.35). Catalysed by hyaluronoglucosaminidase: 123019842, 123019894, HYAL2, HYAL3, 123034258, HYAL1.
(GlcA)2 (GlcNAc)2 => (GlcA)1 (GlcNAc)2. G00526 + H2O <=> G00711 + D-Glucuronate (R10830, EC 3.2.1.31). Catalysed by beta-glucuronidase: GUSB.

## Modules complete in this genome
Dermatan sulfate degradation (M00076)
Chondroitin sulfate degradation (M00077)
Heparan sulfate degradation (M00078)
Keratan sulfate degradation (M00079)
